PKB-mediated events

Organism: Saccharomyces cerevisiae
Source: Reactome R-SCE-109703

Inferred computationally, by protein orthology, from the curated human pathway; names of forms and residue numbers follow that pathway's proteins.

Part of: PI3K Cascade
Sub-pathways:
- PDE3B signalling

Genes (sub-pathways included) (1): PDE2